Organism: Rattus norvegicus (translated from human by orthology)

Regulation collected from pathway and interaction resources:
[this gene product] acts on [this gene product] [BioGRID, DIP, HINT, HPRD, HuRI, InnateDB, IntAct, Lit-BM-17, NetPath, SPIKE; PMID 12591926, 26390021, 34070875, 9020361, 10206649, 10411888, 10518213, 14743216, 15383523, 19810754, 20385093, 20447407, 20562859, 20577214, 23007157, 30561431, 33539883, 38005906, 8069916, 8702708, 9718306, 16189514, 25416956, 31515488, 32296183, 11181075, 10860854, 11112773, 11798190, 12748169, 12887920, 14633987, 15485837, 16936264, 18606850, 19918265, 20203691, 21119000, 21741934, 9500555, 18981220]
Birc2 inhibits [this gene product] [CancerCellMap, HINT, HPRD, HuRI, InnateDB, IntAct, Lit-BM-17, NetPath, SIGNOR, SPIKE, Wang; PMID 11907583, 8548810, 15861135, 16263936, 16282325, 16891304, 18997794, 20447407, 20562859, 23007157, 23524849, 24276241, 25882049, 30359437, 30561431, 33961781, 8643514, 9384571, 21653699, 21903422, 16189514, 21988832, 25241761, 32296183, 10753917, 11181075, 19506082, 19584093, 19815541, 20184394, 20348096, 21331077, 25681446, 25716317, 8943045, 12887920, 20651737, 16713569]
Cd40 activates [this gene product] [BioGRID, DIP, HINT, HPRD, HuRI, InnateDB, IntAct, LMPID, Lit-BM-17, SIGNOR, SPIKE, Wang; PMID 21071692, 10428814, 10318845, 10352240, 10411888, 10518213, 12637493, 16282325, 17332487, 17353931, 20449947, 20676093, 25502805, 25910212, 33961781, 8855313, 9020361, 9133417, 9718306, 9990007, 16260598, 9168896, 25416956, 31515488, 32296183, 11562359, 12220533, 19667091, 20614026, 21041727, 21282461, 27716849, 18635759, 15485859, 16713569]
Tnfrsf1a activates [this gene product] [CancerCellMap, Cui2007, HINT, HPRD, InnateDB, IntAct, KEGG, Lit-BM-17, NetPath, REACH, SIGNOR, SPIKE, Wang; PMID 12887920, 10795740, 12721308, 15115707, 15743837, 16611992, 30561431, 8943045, 8565075, 25241761, 11821416, 18022363, 18776134, 19815541, 20333651, 20448643, 22179575, 24735611, 26212014, 27321185, 8612133, 15485837, 21119000, 21741934, 19150425, 16713569, 7544915]
A6IYM5 activates (majority of sources) or inhibits [this gene product] [BioGRID, CancerCellMap, Cui2007, DIP, HINT, HPRD, HuRI, InnateDB, IntAct, KEGG, Lit-BM-17, Macrophage, NetPath, SIGNOR, SPIKE, Wang; PMID 10892748, 10911999, 14743216, 8565075, 23955153, 9020361, 11479302, 12796506, 18439848, 30561431, 32968279, 8702708, 32296183, 11181075, 19815541, 11112773, 12887920, 15485837, 20203691, 21119000, 21741934, 14585074, 18621737, 27383048, 12517920, 16713569]
Traf1 activates [this gene product] [BioGRID, CancerCellMap, Cui2007, HINT, HPRD, HuRI, InnateDB, IntAct, Lit-BM-17, NetPath, SIGNOR, SPIKE, Wang; PMID 14557256, 29748372, 8548810, 14743216, 15323523, 15383523, 20385093, 33961781, 8069916, 8702708, 9500555, 9718306, 21903422, 25241761, 31515488, 32296183, 10544141, 11181075, 19287455, 25996949, 12887920, 16713569]
Tnfrsf1b (Tumor necrosis factor receptor superfamily member 1B) activates [this gene product] [BioGRID, CancerCellMap, Cui2007, HINT, HPRD, InnateDB, IntAct, KEGG, LMPID, Lit-BM-17, Macrophage, NetPath, SIGNOR, SPIKE, Wang; PMID 11907088, 18671942, 11112773, 14743216, 7544915, 8548810, 10206649, 15572357, 33961781, 7639698, 8069916, 8702708, 8710854, 8855313, 9162022, 9461607, 9168896, 15485837, 16713569, 18161752]
A6HJQ8 activates [this gene product] [CancerCellMap, DIP, HINT, HPRD, InnateDB, IntAct, Lit-BM-17, NetPath, PhosphoPoint, SPIKE; PMID 9020361, 9275204, 9334169, 11278268, 15084608, 18997792, 25416956, 20184394, 20348096, 20385093, 23543740, 25246529, 10755617, 16713569]
A6IH00 acts on [this gene product] [BioGRID, CancerCellMap, HINT, HPRD, InnateDB, IntAct, NetPath, PhosphoPoint, SPIKE, Wang; PMID 10990461, 10581243, 14743216, 20562859, 21903422, 27135603, 29125880, 30561431, 32041822, 32707033, 33961781, 15485837, 17145710]
A6IW61 acts on [this gene product] [HINT, HPRD, InnateDB, Lit-BM-17, Macrophage, NetPath, PhosphoPoint, SPIKE; PMID 10795740, 11359906, 19150425, 21782231, 23007157, 18362886, 20449947, 25241761, 27387502, 15725726, 12547194, 21119000, 16713569]
Tnf (Tumor necrosis factor) acts on [this gene product] [CellTalkDB, Cellinker, EMBRACE, Fantom5, HINT, HPRD, InnateDB, NetPath, REACH, RLIMS-P, Ramilowski2015, SPIKE, STRING, Sparser, Wang, iTALK; PMID 12887920, 19287455, 21822306, 23955153, 25911380, 30561431, 15485837, 18981220, 19336568, 23612498, 25134449, 27098354, 17145710]
A0A0G2K130 inhibits [this gene product] [CancerCellMap, Cui2007, HINT, HPRD, InnateDB, IntAct, Lit-BM-17, NetPath, SIGNOR, SPIKE, Wang; PMID 10581243, 14743216, 8710854, 12005438, 20562859, 21903422, 30561431, 33961781, 21988832, 10759890, 23007157, 16713569]
A6IC17 activates [this gene product] [HINT, IntAct, KEGG, PhosphoPoint, PhosphoSite, REACH, SIGNOR, SPIKE, Sparser, iPTMnet; PMID 14743216, 23007157, 23453969, 25852190, 33961781, 18981220, 19336568, 24362534, 25877877, 30223576, 17145710]
Chuk acts on [this gene product] [HINT, HPRD, InnateDB, Lit-BM-17, Macrophage, NetPath, PhosphoPoint, SPIKE; PMID 10795740, 11359906, 19150425, 23007157, 24323043, 20449947, 25241761, 9244310, 15725726, 12547194, 16713569]
A0A8I6AL23 inhibits [this gene product] [CancerCellMap, Cui2007, HINT, HPRD, HuRI, IntAct, Lit-BM-17, NetPath, SPIKE, Wang; PMID 8692885, 30561431, 25416956, 31515488, 32296183, 10544141, 24008839, 20448643, 10755617, 16713569]
Map3k5 acts on [this gene product] [BioGRID, Cui2007, DIP, HINT, HPRD, InnateDB, IntAct, NetPath, PhosphoPoint, SPIKE, Wang; PMID 17015619, 19805025, 15310755, 16636664, 17700517, 22095282, 10523862, 9774977, 10688666, 16713569]
Ube2n (Ubiquitin-conjugating enzyme E2 N) activates [this gene product] [HINT, KEGG-MEDICUS, SIGNOR, SPIKE; PMID 11057907, 20047764, 20577214, 22184250, 23007157, 23453969, 34117217, 14713952, 18981220]
Ern1 activates [this gene product] [BioGRID, HINT, HPRD, IntAct, KEGG, KEGG-MEDICUS, Lit-BM-17, MPPI, PhosphoPoint, SIGNOR, SPIKE; PMID 12843613, 10650002, 11278723, 25241761, 25225294, 25797626, 18519638, 16713569]
Ltbr activates [this gene product] [HINT, HPRD, InnateDB, IntAct, SIGNOR, SPIKE; PMID 12571250, 14517219, 15743811, 20732415, 33961781, 9162022, 12169272, 16713569]
Map3k1 acts on [this gene product] [HINT, Lit-BM-17, NetPath, PhosphoPoint, SPIKE, Wang; PMID 16636664, 25260751, 32041822, 10346818, 25241761, 10755617, 17145710]
Tnfrsf11a activates [this gene product] [CancerCellMap, ELM, HINT, HPRD, InnateDB, KEGG, MPPI, NetPath, SPIKE; PMID 10025951, 9685412, 10075662, 29844572, 9852070, 9774460, 16713569]
Fadd acts on [this gene product] [CellTalkDB, HPRD, NetPath, Wang; PMID 8565075, 16227629, 12887920, 20203691, 21741934]
Map3k7 (Mitogen-activated protein kinase kinase kinase 7) acts on [this gene product] [InnateDB, NetPath, PhosphoPoint, SPIKE, Wang; PMID 14633987, 17384642, 12547194, 14743216, 17145710]
Tnfrsf14 activates [this gene product] [HINT, HPRD, IntAct, KEGG-MEDICUS, Lit-BM-17, SPIKE; PMID 17353931, 19332782, 9153189, 9162022, 16713569]
A6IIB5 acts on [this gene product] [HINT, HPRD, InnateDB, IntAct, PhosphoPoint, SPIKE; PMID 21903422, 32707033, 9705938, 16713569]
Gstp1 (Glutathione S-transferase P) activates [this gene product] [CellTalkDB, Fantom5, HINT, HPMR, HPRD, IntAct, Lit-BM-17, Ramilowski2015, SPIKE, Wang, iTALK; PMID 16636664, 24457959, 25241761, 17145710]
A0A8I6A0L1 inhibits [this gene product] [CancerCellMap, HINT, HPRD, InnateDB, KEGG, Lit-BM-17, SIGNOR, SPIKE, Wang; PMID 12917691, 17851586, 23405219]
Cyld inhibits [this gene product] [CancerCellMap, HINT, HPRD, InnateDB, KEGG, Lit-BM-17, SIGNOR, SPIKE, Wang; PMID 12917691, 17851586, 23405219]
Flna inhibits [this gene product] [BioGRID, CancerCellMap, HPRD, Lit-BM-17, NetPath, SPIKE, Wang; PMID 10617615, 25241761, 16713569]
Map3k8 acts on [this gene product] [BioGRID, HPRD, PhosphoPoint, SPIKE; PMID 11932422, 16291755, 16713569]
Mtor acts on [this gene product] [InnateDB, Lit-BM-17, PhosphoPoint, SPIKE; PMID 14743216, 25241761, 17145710]
Prkcd acts on [this gene product] [InnateDB, REACH, Sparser; PMID 19150425, 19810754, 23754945]
A0A0U5J403 acts on [this gene product] [CellTalkDB, Cellinker, EMBRACE, Fantom5, HPRD, Ramilowski2015, SPIKE, iTALK; PMID 9607925, 16713569]
A6KHS0 acts on [this gene product] [PhosphoPoint, SPIKE; PMID 14743216, 17145710]
D4A5V8 acts on [this gene product] [HPRD, PhosphoPoint, SPIKE; PMID 10490605, 16713569]
Map4k2 acts on [this gene product] [HPRD, NetPath, PhosphoPoint, SPIKE; PMID 9712898, 16713569]
Map4k4 inhibits [this gene product] [REACH, SIGNOR, Sparser; PMID 25098764, 27800153]
Map4k5 acts on [this gene product] [HPRD, PhosphoPoint, SPIKE; PMID 10477597, 16713569]
Prkcz (Protein kinase C zeta type) acts on [this gene product] [PhosphoSite, SIGNOR, Wang, iPTMnet; PMID 28726782, 19336568]
Ripk3 acts on [this gene product] [CancerCellMap, HPRD, PhosphoPoint, SPIKE; PMID 10339433, 16713569]
Taok3 acts on [this gene product] [HPRD, PhosphoPoint, SPIKE; PMID 11278723, 16713569]
Tnfsf4 (Tumor necrosis factor ligand superfamily member 4) acts on [this gene product] [CellTalkDB, Cellinker, EMBRACE, Fantom5, HPRD, Ramilowski2015, SPIKE, iTALK; PMID 9418902, 16713569]
Tnik acts on [this gene product] [DIP, HINT, HPRD, InnateDB, PhosphoPoint; PMID 22904686, 10521462]
A0A0G2K212 acts on [this gene product] [HPRD, PhosphoPoint; PMID 15308666]
Casp2 (Caspase-2) activates [this gene product] [SPIKE, Wang; PMID 15590671]
Cdk9 (Cyclin-dependent kinase 9) acts on [this gene product] [HPRD, PhosphoPoint; PMID 9827693]
Dab2ip activates [this gene product] [InnateDB, Wang; PMID 15310755]
Map4k3 acts on [this gene product] [MPPI, PhosphoPoint; PMID 10477597]
Pkn1 acts on [this gene product] [CancerCellMap, HINT, HPRD, HuRI, InnateDB, Lit-BM-17, NetPath, PhosphoPoint; PMID 14741690]
Ppp2ca (Serine/threonine-protein phosphatase 2A catalytic subunit alpha isoform) inhibits [this gene product] [DEPOD, SIGNOR; PMID 17188031]
Ppp2cal1 inhibits [this gene product] [DEPOD, SIGNOR; PMID 17188031]
Ppp2cb (Serine/threonine-protein phosphatase 2A catalytic subunit beta isoform) inhibits [this gene product] [DEPOD, SIGNOR; PMID 17188031]
Ppp4r1 acts on [this gene product] [Lit-BM-17, REACH; PMID 25134449]
Signalling regulators without a cited paper, each inhibits [this gene product]: Fhl2, Slc25a32 [KEGG]
Signalling regulators without a cited paper, each activates [this gene product]: Nfkb1, Nfkb2, Rela, Tnfsf12 [Wang]; Psmc3, Rig1 [KEGG]
Rela activates (majority of sources) or inhibits [this gene product] [ExTRI, KEGG, ReMap, SIGNOR, TRRUST, DoRothEA confidence A; PMID 15041463, 15723831, 19392652, 21573233, 9733516]
Nfkb1 activates (majority of sources) or inhibits [this gene product] [ExTRI, KEGG, RegNetwork, TRED, TRRUST, DoRothEA confidence A; PMID 15041463, 15723831, 18990758, 19392652]
Foxo1 (Forkhead box protein O1) induces transcription of [this gene product] [TFactS; PMID 15632117]
Transcription factors without a cited paper, each regulates transcription of [this gene product]: E2f4 [ARACNe-GTEx, HOCOMOCO, PAZAR, RegNetwork, TRED, DoRothEA confidence A]
Binding partners, no direction known: A0A0G2JUH9 [HPRD, SPIKE; PMID 16189514, 17145710]; A0A0G2JVK3 [HuRI, IntAct; PMID 21516116, 24722188, 25416956, 32296183]; A0A0G2JXN7 [HPRD, SPIKE; PMID 16189514, 16713569]; A0A0G2JZE1 [InnateDB, Wang; PMID 12721308]; A0A0G2K6P2 [HuRI, IntAct; PMID 25416956, 32296183]; A0A8I5XZW6 [HuRI, IntAct; PMID 25416956, 32296183]; A0A8I5ZMG5 [HuRI, IntAct; PMID 25416956, 32296183]; A0A8I5ZT40 [HPRD, SPIKE; PMID 16189514, 16713569]; A0A8I5ZWA4 [HPRD, SPIKE; PMID 16189514, 17145710]; A0A8I5ZWD2 [HuRI, IntAct; PMID 21516116, 25416956, 32296183]; A0A8I5ZZ91 [HuRI, IntAct; PMID 25416956, 31515488, 32296183]; A0A8I6A418 [HPRD, HuRI, SPIKE; PMID 16189514, 16713569]; A0A8I6A4D7 [Cui2007, Wang]; A0A8I6A5D0 [HuRI, IntAct; PMID 25416956, 32296183]; A0A8I6A7N6 [HuRI, IntAct; PMID 25416956, 32296183]; A0A8I6A879 [HINT, HPRD, HuRI, IntAct, SPIKE; PMID 26871637, 16189514, 25416956, 16713569]; A0A8I6AB68 [HPRD, IntAct, SPIKE; PMID 16189514, 25416956, 16713569]; A0A8I6B451 [HuRI, IntAct; PMID 25416956, 32296183]; A0A8I6GE34 [HPRD, SPIKE; PMID 16189514, 17145710]; A0A8I6GGB1 [HuRI, IntAct; PMID 25416956, 32296183]; A0A8J8XNH3 [HuRI, IntAct; PMID 25416956, 32296183]; A6HG06 [HPRD, SPIKE; PMID 16189514, 16713569]; A6HIA5 [HPRD, SPIKE; PMID 10514511, 16713569]; A6HLS5 [HuRI, IntAct; PMID 25416956, 32296183]; A6HPD4 [HPRD, HuRI, IntAct, SPIKE; PMID 16189514, 32296183, 16713569]; A6HZM9 [HPRD, HuRI, SPIKE; PMID 16189514]; A6IU17 [BioGRID, ELM, HINT, HPRD, InnateDB, LMPID, Lit-BM-17, NetPath, SPIKE; PMID 11971184, 10518213, 8662842, 9168896, 15093542, 33961781, 8999898, 8627180, 8943059, 9353251, 10860854, 16713569]; A6IUV5 [HPRD, InnateDB, Lit-BM-17, SPIKE; PMID 10037686, 15944293, 16713569]; A6IYS0 [HPRD, HuRI, IntAct; PMID 16189514, 25416956, 32296183]; A6J690 [HPRD, SPIKE; PMID 16713569]
Binding partners, no direction known: A6JDG0 [HuRI, IntAct; PMID 25416956, 32296183]; A6JL20 [HPRD, SPIKE; PMID 16189514, 16713569]; A6JUT7 [HPRD, SPIKE; PMID 16189514, 16713569]; A6K0P9 [HINT, HuRI; PMID 27382069]; A6K0T7 [HuRI, IntAct; PMID 25416956, 32296183]; A6K2H4 [HuRI, SPIKE; PMID 16189514]; A6K4H4 [HPRD, SPIKE; PMID 10903733, 16713569]; A6K4P2 [HuRI, IntAct; PMID 25416956, 32296183]; A6K4Q4 [HuRI, IntAct; PMID 25416956, 32296183]; A6KLF1 [HPRD, SPIKE; PMID 10764746, 16713569]; A6KP87 [HuRI, IntAct; PMID 25416956, 31515488, 32296183]; A6KR83 [HPRD, SPIKE; PMID 16189514, 16713569]; A6KTE4 [HINT, InnateDB; PMID 11882293]; Aasdhppt [HPRD, HuRI, IntAct, SPIKE; PMID 16189514, 25416956, 32296183, 16713569]; Ablim1 [HPRD, SPIKE; PMID 16189514, 16713569]; Actg1 [HINT, IntAct, Lit-BM-17, SPIKE; PMID 14743216, 30561431, 25241761]; Aff4 [HPRD, SPIKE; PMID 16189514, 17145710]; Alg9 [HuRI, IntAct; PMID 25416956, 32296183]; Alpl [CancerCellMap, HPRD, InnateDB; PMID 15208311]; Apex2 [HPRD, SPIKE; PMID 16189514, 16713569]; Appl1 [HPRD, IntAct, SPIKE; PMID 16189514, 25241761, 31515488]; Atxn1 [HPRD, HuRI, IntAct, Lit-BM-17, SPIKE; PMID 16713569, 25416956, 32296183, 32814053]; Bcl10 [HINT, HPRD, HuRI, IntAct, Lit-BM-17, SPIKE; PMID 10753917, 25910212, 33961781, 25416956, 32296183, 11466612, 16713569]; Bex1 [HuRI, IntAct; PMID 25416956, 32296183]; Bex2 [HuRI, IntAct; PMID 25416956, 32296183]; Bex3 [HPRD, SPIKE; PMID 10514511, 16713569]; Cav1 [BioGRID, CancerCellMap, HPRD, NetPath, SPIKE, Wang; PMID 11112773, 11805080, 16713569]; Cd27 [HINT, HPRD, Lit-BM-17, SPIKE; PMID 33961781, 9692890, 9582383, 26186194, 9794406, 16713569]; Cdca3 [HPRD, HuRI, IntAct, SPIKE; PMID 16189514, 25416956, 32296183, 16713569]; Cdkn1b [HINT, HPRD, IntAct, SPIKE; PMID 25910212, 16189514, 25241761, 31515488, 16713569]
Binding partners, no direction known: Cflar [CancerCellMap, HPRD, InnateDB, NetPath, SPIKE; PMID 9208847, 15024054, 12887920, 16713569]; Chmp2b [HPRD, SPIKE; PMID 16189514, 16713569]; Cops5 [InnateDB, NetPath; PMID 16936264]; Cradd [Cui2007, Wang]; Cry1 [HPRD, SPIKE; PMID 16189514, 16713569]; Diablo [Cui2007, HINT, InnateDB, Wang; PMID 20562859, 33961781, 21903422]; Diablol1 [Cui2007, HINT, InnateDB, Wang; PMID 20562859, 33961781, 21903422]; Dlgap5 [HPRD, SPIKE; PMID 16189514, 16713569]; Dtnb [HPRD, HuRI, IntAct, SPIKE; PMID 16189514, 25416956, 31515488, 16713569]; Dyrk1a [ELM, HINT; PMID 34117217, 30561431, 35914814]; Efemp1 [HINT, HuRI, IntAct; PMID 25910212, 26871637, 25416956, 32296183]; Efhc1 [HINT, HuRI, IntAct; PMID 25910212, 32296183]; Egfr [HINT, IntAct, Lit-BM-17; PMID 24658140, 25402006, 31980649, 18271526, 23972990]; Eif4g1 [InnateDB, Lit-BM-17; PMID 15743837]; Eprs1 [HPRD, SPIKE; PMID 16189514, 16713569]; F1LX35 [HINT, HPRD, InnateDB, Lit-BM-17, SPIKE; PMID 10880535, 20676093, 20184394, 16713569]; F7EW79 [HPRD, HuRI, IntAct, SPIKE; PMID 16189514, 25416956, 32296183, 16713569]; Fam107a [HPRD, HuRI, SPIKE; PMID 16189514, 17145710]; Fam90a1l1 [HuRI, IntAct; PMID 25416956, 32296183]; Fbf1 [HPRD, SPIKE; PMID 16189514]; Fbxo28 [HINT, HPRD, HuRI, IntAct, SPIKE; PMID 33961781, 16189514, 32296183, 16713569]; Fxr2 [HPRD, SPIKE; PMID 16189514, 16713569]; Gabpb1l [HuRI, IntAct; PMID 21516116, 25416956, 32296183]; Gorasp2 [HPRD, HuRI, IntAct, SPIKE; PMID 16189514, 25416956, 29892012, 32296183, 16713569]; Hinfp [HPRD, SPIKE; PMID 16189514, 17145710]; Hivep3 [HPRD, SPIKE; PMID 11804591, 16713569]; Hsp90ab1 [Lit-BM-17, SPIKE; PMID 14743216, 25241761]; Hspa1l [Lit-BM-17, SPIKE; PMID 14743216, 25241761, 17145710]; Htra2 [BioGRID, HINT; PMID 33229071, 20562859, 33961781]; Il15ra [HPRD, SPIKE; PMID 11064452, 16713569]
Binding partners, no direction known: Ipo11 [HPRD, SPIKE; PMID 16189514, 16713569]; Itpk1 [HPRD, SPIKE; PMID 16189514, 16713569]; Kansl1 [HPRD, SPIKE; PMID 16189514]; Lnx1 [HPRD, HuRI, IntAct, SPIKE; PMID 16189514, 29892012, 32296183, 16713569]; Lzts2 [HPRD, SPIKE; PMID 16189514, 16713569]; Malt1 [HPRD, SPIKE; PMID 15125833, 16713569]; Map3k11 [InnateDB, NetPath; PMID 19918265]; Mavs [HINT, HuRI, InnateDB, IntAct, KEGG, Wang; PMID 16153868, 18207245, 19546225, 21903422, 30561431, 23951545, 32296183]; Med1 [Cui2007, Wang]; Morn3 [HuRI, IntAct; PMID 25416956, 32296183]; Nif3l1 [HPRD, SPIKE; PMID 16189514, 16713569]; Nudt18 [HPRD, SPIKE; PMID 16189514, 17145710]; Peg3 [CancerCellMap, HPRD, Lit-BM-17, NetPath, SPIKE, Wang; PMID 9500555]; Pias2 [HINT, HuRI; PMID 22184250]; Psmf1 [HPRD, SPIKE; PMID 16189514, 16713569]; Rad23a [HPRD, HuRI, IntAct, SPIKE; PMID 16189514, 25416956, 31515488, 32296183, 16713569]; Rfx3 [HPRD, HuRI, IntAct, SPIKE; PMID 16189514, 29892012, 32296183, 16713569]; Rgs14 [HPRD, SPIKE; PMID 16189514, 16713569]; Ribc2 [HPRD, SPIKE; PMID 16189514, 16713569]; Rps27a [DIP, SPIKE; PMID 20577214, 14743216]; Siah2 [HPRD, SPIKE; PMID 12411493, 16713569]; Smg9 [HuRI, IntAct; PMID 25416956, 32296183]; Sox30 [HPRD, SPIKE; PMID 16189514, 16713569]; Sox9 [HPRD, SPIKE; PMID 12136106, 16713569]; Spata2 [HPRD, SPIKE; PMID 16189514, 16713569]; Spg21 [HPRD, HuRI, IntAct, SPIKE; PMID 16189514, 25416956, 31515488, 32296183, 16713569]; Sphk1 [HPRD, SPIKE; PMID 11777919, 16713569]; Spry2 [HPRD, SPIKE; PMID 16189514, 16713569]; Sqstm1 [KEGG, Wang]; Stub1 [BioGRID, SPIKE; PMID 21793045, 14743216]
Binding partners, no direction known: Syt17 [HuRI, IntAct; PMID 25416956, 32296183]; Tab2 [CancerCellMap, HINT, HPRD, InnateDB, NetPath, SPIKE, Wang; PMID 14633987, 19150425]; Tab3 [CancerCellMap, HINT, HPRD, InnateDB, NetPath, SPIKE, Wang; PMID 14633987, 19150425]; Tcea2 [HPRD, HuRI, IntAct, SPIKE; PMID 16189514, 25416956, 32296183, 16713569]; Tekt3 [HuRI, IntAct; PMID 25416956, 32296183]; Thap7 [HPRD, HuRI, IntAct, SPIKE; PMID 16189514, 25416956, 31515488, 32296183, 16713569]; Tnfrsf12a [BioGRID, HINT, HPRD, NetPath, SPIKE; PMID 11728344, 12529173, 21525013, 12767899, 18606850, 16713569]; Tnfrsf19 [HPRD, SPIKE; PMID 10809768, 16713569]; Tnfrsf4 [HINT, HPMR, HPRD, InnateDB, LMPID, Lit-BM-17, SPIKE; PMID 10518213, 15941918, 9418902, 16713569]; Tnfrsf9 [BioGRID, Cui2007, HINT, HPRD, InnateDB, Lit-BM-17, SPIKE, Wang; PMID 23690480, 29296520, 10518213, 15941918, 9418902, 9464265, 9607925, 16713569]; Traf3 [Cui2007, HINT, InnateDB, KEGG, Lit-BM-17, SPIKE, Wang; PMID 15383523, 30561431, 9718306, 21903422, 12005438]; Traf3ip2 [HPRD, InnateDB, SPIKE; PMID 16189514, 15485634, 16713569]; Traf5 [HINT, HuRI, InnateDB; PMID 21903422, 9718306]; Traf6 [HINT, HPRD, HuRI, InnateDB, IntAct, Lit-BM-17, SPIKE; PMID 16260598, 21782231, 33961781, 9500555, 9718306, 16189514, 21903422, 21516116, 25416956, 32296183, 16713569]; Traip [HINT, HPRD; PMID 30127245, 9104814]; Trim37 [HPRD, SPIKE; PMID 11279055, 16713569]; Trpc4ap [BioGRID, HINT, HPRD, InnateDB, SPIKE; PMID 16876162, 14585990, 16713569]; Ubc [DIP, HINT, SPIKE; PMID 20577214, 14743216, 15327770, 22029577, 22179575, 22184250]; Ube2d1 [Cui2007, HINT, Wang; PMID 20577214, 34117217]; Ubxn11 [HPRD, IntAct, SPIKE; PMID 16189514, 21516116, 25416956, 17145710]; Usp2 [HINT, HPRD, HuRI, IntAct, SPIKE; PMID 22179575, 16189514, 25416956, 32296183, 16713569]; Usp53 [HPRD, SPIKE; PMID 16189514, 16713569]; Usp7 [HPRD, SPIKE; PMID 11279055, 16713569]; Yju2b [HPRD, SPIKE; PMID 16189514]; Zbtb16 [HPRD, HuRI, IntAct, SPIKE; PMID 16189514, 25241761, 32296183, 16713569]; Zfand6 [HINT, HPRD, IntAct, Lit-BM-17, SPIKE; PMID 21810480, 30561431, 33961781, 16189514, 16713569]; Zfp13 [HPRD, SPIKE; PMID 16189514, 16713569]; Zfp646 [HPRD, SPIKE; PMID 16189514, 16713569]; Zpr1 [Cui2007, Wang]

Target: Traf2
Identifier: A0A9K3Y7P7